Peptidoglycan recycling in Kribbella sindirgiensis

Class: Cell wall biogenesis. Proteins placed by automatic annotation (unreviewed entries).

Member: anhydro-N-acetylmuramic acid kinase (EC 2.7.1.170). Genes: anmK (E0H50_01585, A0A4R0JCL7)
  1,6-anhydro-N-acetyl-beta-muramate + ATP + H2O = N-acetyl-D-muramate 6-phosphate + ADP + H(+) [RHEA:24952]
